Protein modification > phosphorylation > TKL protein kinase superfamily > RLCK-IX receptor-like protein kinase families
Solanum lycopersicum, MapMan bin assignment (PLAZA 5.0)

Identifier: 18.4.1.39
Parent bin: Protein modification > phosphorylation > TKL protein kinase superfamily
Child terms with annotated genes: Protein modification > phosphorylation > TKL protein kinase superfamily > RLCK-IX receptor-like protein kinase families > receptor-like protein kinase (RLCK-IXa) (2); Protein modification > phosphorylation > TKL protein kinase superfamily > RLCK-IX receptor-like protein kinase families > receptor-like protein kinase (RLCK-IXb) (15)

Protein modification > phosphorylation > TKL protein kinase superfamily > RLCK-IX receptor-like protein kinase families > receptor-like protein kinase (RLCK-IXa) (2):
LOC101243821, Solyc02g094570.3

Protein modification > phosphorylation > TKL protein kinase superfamily > RLCK-IX receptor-like protein kinase families > receptor-like protein kinase (RLCK-IXb) (15):
- Solyc12g096010.3
- LOC101266801 (U-box domain-containing protein 34)
- LOC101261720 (U-box domain-containing protein 35-like)
- Solyc08g069180.3
- LOC101246027 (U-box domain-containing protein 32)
- LOC101260944 (U-box domain-containing protein 35-like)
- LOC101249019 (U-box domain-containing protein 33)
- LOC101260905 (U-box domain-containing protein 35-like)
- LOC101265211 (U-box domain-containing protein 35-like)
- LOC101253351 (U-box domain-containing protein 33)
- LOC101262013 (U-box domain-containing protein 35-like)
- Solyc08g006140.3
- Solyc05g051610.3
- LOC101257762 (U-box domain-containing protein 35-like)
- LOC101263332 (U-box domain-containing protein 34)
